1-deoxy-D-xylulose 5-phosphate biosynthesis in Qipengyuania soli

Class: Metabolic intermediate biosynthesis. Proteins placed by automatic annotation (unreviewed entries).

Sub-pathway: 1-deoxy-D-xylulose 5-phosphate from D-glyceraldehyde 3-phosphate and pyruvate
Step 1 of 1: 1-deoxy-D-xylulose-5-phosphate synthase (EC 2.2.1.7). Genes: dxs (IRL76_13265, A0A7S8F441)
  D-glyceraldehyde 3-phosphate + pyruvate + H(+) = 1-deoxy-D-xylulose 5-phosphate + CO2 [RHEA:12605]
